Pathway: Porphyrin metabolism - Haloterrigena turkmenica
KEGG pathway htu00860
Organism: Haloterrigena turkmenica (Prokaryotes > Archaea > Methanobacteriota > Haloterrigena)
Projected from a reference pathway through KEGG orthologs, so not all of it need apply to this organism.
Class: Metabolism > Metabolism of cofactors and vitamins

Heme biosynthesis, archaea, siroheme => heme (module M00847, complete in this genome)
Step 1: Siroheme => 12,18-Didecarboxysiroheme. Siroheme <=> 12,18-Didecarboxysiroheme + 2 CO2 (R12000, EC 4.1.1.111). Catalysed by siroheme decarboxylase: Htur_0511, Htur_3248.
Step 2: 12,18-Didecarboxysiroheme <=> Fe-coproporphyrin III (R12001). Catalysed by Fe-coproporphyrin III synthase: Htur_1726.
Step 3: Fe-coproporphyrin III => Heme. Fe-coproporphyrin III + 2 S-Adenosyl-L-methionine <=> Heme + 2 CO2 + 2 5'-Deoxyadenosine + 2 L-Methionine (R12002, EC 1.3.98.6). Catalysed by AdoMet-dependent heme synthase: Htur_1728. Alternatively: Fe-coproporphyrin III + 2 Hydrogen peroxide <=> Heme + 2 CO2 + 4 H2O (R11522, EC 1.3.98.5). Catalysed by hydrogen peroxide-dependent heme synthase: Htur_3475.

Cobalamin biosynthesis, anaerobic, uroporphyrinogen III => sirohydrochlorin => cobyrinate a,c-diamide (module M00924, partly present)
Step 1: Uroporphyrinogen III => Precorrin 2. 2 S-Adenosyl-L-methionine + Uroporphyrinogen III <=> 2 S-Adenosyl-L-homocysteine + Precorrin 2 (R03194, EC 2.1.1.107). Catalysed by uroporphyrin-III C-methyltransferase: Htur_3676.
Step 2: Precorrin 2 => Sirohydrochlorin. Precorrin 2 + NAD+ <=> Sirohydrochlorin + NADH + H+ (R03947, EC 1.3.1.76). Catalysed by precorrin-2 dehydrogenase: Htur_3247.
Step 3: Sirohydrochlorin => Cobalt-sirohydrochlorin. Sirohydrochlorin + Cobalt ion <=> Cobalt-sirohydrochlorin + 2 H+ (R05807, EC 4.99.1.3). Catalysed by sirohydrochlorin cobaltochelatase: Htur_1053, Htur_0988.
Step 4: Cobalt-sirohydrochlorin => Cobalt-factor III. Cobalt-sirohydrochlorin + S-Adenosyl-L-methionine <=> Cobalt-factor III + S-Adenosyl-L-homocysteine (R05808, EC 2.1.1.151). Catalysed by precorrin-2/cobalt-factor-2 C20-methyltransferase: Htur_0995.
Step 5: Cobalt-factor III => Cobalt-precorrin 4. S-Adenosyl-L-methionine + Cobalt-factor III + Reduced acceptor <=> S-Adenosyl-L-homocysteine + Cobalt-precorrin 4 + Acceptor (R11580, EC 2.1.1.272). Catalysed by precorrin-3B C17-methyltransferase / cobalt-factor III methyltransferase: Htur_0991, Htur_0992.
Step 6: Cobalt-precorrin 4 => Cobalt-precorrin 5A. Cobalt-precorrin 4 + S-Adenosyl-L-methionine <=> Cobalt-precorrin 5A + S-Adenosyl-L-homocysteine (R05810, EC 2.1.1.271). Catalysed by precorrin-4/cobalt-precorrin-4 C11-methyltransferase: Htur_0994.
Step 7: Cobalt-precorrin 5A => Cobalt-precorrin 5B. Cobalt-precorrin 5A + H2O <=> Cobalt-precorrin 5B + Acetaldehyde (R07772, EC 3.7.1.12). Catalysed by cobalt-precorrin 5A hydrolase: Htur_0993.
Step 8: Cobalt-precorrin 5B => Cobalt-precorrin 6. Reaction R07773. No gene is listed for this step.
Step 9: Cobalt-precorrin 6 => Cobalt-dihydro-precorrin 6. Reaction R05812. No gene is listed for this step.
Step 10: Cobalt-dihydro-precorrin 6 => Cobalt-precorrin 7. Cobalt-dihydro-precorrin 6 + S-Adenosyl-L-methionine <=> Cobalt-precorrin 7 + S-Adenosyl-L-homocysteine + CO2 (R07774, EC 2.1.1.196). Catalysed by cobalt-precorrin-6B (C15)-methyltransferase: Htur_0996.
Step 11: Cobalt-precorrin 7 => Cobalt-precorrin 8. Cobalt-precorrin 7 + S-Adenosyl-L-methionine <=> Cobalt-precorrin 8 + S-Adenosyl-L-homocysteine (R07775, EC 2.1.1.289). Catalysed by cobalt-precorrin-7 (C5)-methyltransferase: Htur_1003.
Step 12: Cobalt-precorrin 8 <=> Cobyrinate (R05814, EC 5.4.99.60). Catalysed by precorrin-8X/cobalt-precorrin-8 methylmutase: Htur_1004.
Step 13: Cobyrinate => Cob(II)yrinate a,c diamide. Cobyrinate + 2 L-Glutamine + 2 ATP + 2 H2O <=> Cob(II)yrinate a,c diamide + 2 L-Glutamate + 2 ADP + 2 Orthophosphate (R05815, EC 6.3.5.11). Catalysed by cobyrinic acid a,c-diamide synthase: Htur_0999.

Heme biosynthesis, plants and bacteria, glutamate => heme (module M00121, partly present)
Step 1: L-Glutamate => L-Glutamyl-tRNA(Glu). tRNA(Glu) + L-Glutamate + ATP <=> L-Glutamyl-tRNA(Glu) + Diphosphate + AMP (R05578, EC 6.1.1.17). Catalysed by glutamyl-tRNA synthetase: Htur_2537.
Step 2: L-Glutamyl-tRNA(Glu) => (S)-4-Amino-5-oxopentanoate. L-Glutamyl-tRNA(Glu) + NADPH + H+ <=> (S)-4-Amino-5-oxopentanoate + tRNA(Glu) + NADP+ (R04109, EC 1.2.1.70). Catalysed by glutamyl-tRNA reductase: Htur_3246.
Step 3: (S)-4-Amino-5-oxopentanoate => 5-Aminolevulinate. 5-Aminolevulinate <=> (S)-4-Amino-5-oxopentanoate (R02272, EC 5.4.3.8). Catalysed by glutamate-1-semialdehyde 2,1-aminomutase: Htur_0185.
Step 4: 5-Aminolevulinate => Porphobilinogen. 2 5-Aminolevulinate <=> Porphobilinogen + 2 H2O (R00036, EC 4.2.1.24). Catalysed by porphobilinogen synthase: Htur_0188.
Step 5: Porphobilinogen => Hydroxymethylbilane. 4 Porphobilinogen + H2O <=> Hydroxymethylbilane + 4 Ammonia (R00084, EC 2.5.1.61). Catalysed by hydroxymethylbilane synthase: Htur_3675.
Step 6: Hydroxymethylbilane => Uroporphyrinogen III. Hydroxymethylbilane <=> Uroporphyrinogen III + H2O (R03165, EC 4.2.1.75). Catalysed by uroporphyrinogen-III synthase: Htur_3677.
Step 7: Uroporphyrinogen III => Coproporphyrinogen III. Uroporphyrinogen III <=> Coproporphyrinogen III + 4 CO2 (R03197, EC 4.1.1.37). Catalysed by uroporphyrinogen decarboxylase: Htur_4344.
Step 8: Coproporphyrinogen III => Protoporphyrinogen IX. Reaction R03220 or R06895. No gene is listed for this step.
Step 9: Protoporphyrinogen IX => Protoporphyrin. Protoporphyrinogen IX + 3 Oxygen <=> Protoporphyrin + 3 Hydrogen peroxide (R03222, EC 1.3.3.4). Catalysed by protoporphyrinogen/coproporphyrinogen III oxidase: Htur_4343. Alternatively: Protoporphyrinogen IX + 3 Quinone <=> Protoporphyrin + 3 Hydroquinone (R09489, EC 1.3.5.3). Catalysed by menaquinone-dependent protoporphyrinogen oxidase: Htur_4255, Htur_4324.
Step 10: Protoporphyrin => Heme. Protoporphyrin + Fe2+ <=> Heme + 2 H+ (R00310, EC 4.98.1.1). Catalysed by protoporphyrin/coproporphyrin ferrochelatase: Htur_4342.

Heme biosynthesis, bacteria, glutamyl-tRNA => coproporphyrin III => heme (module M00926, partly present)
Step 1: L-Glutamyl-tRNA(Glu) => (S)-4-Amino-5-oxopentanoate. Reaction R04109 (Htur_3246), as in step 2 of module M00121.
Step 2: (S)-4-Amino-5-oxopentanoate => 5-Aminolevulinate. Reaction R02272 (Htur_0185), as in step 3 of module M00121.
Step 3: 5-Aminolevulinate => Porphobilinogen. Reaction R00036 (Htur_0188), as in step 4 of module M00121.
Step 4: Porphobilinogen => Hydroxymethylbilane. Reaction R00084 (Htur_3675), as in step 5 of module M00121.
Step 5: Hydroxymethylbilane => Uroporphyrinogen III. Reaction R03165 (Htur_3677), as in step 6 of module M00121.
Step 6: Uroporphyrinogen III => Coproporphyrinogen III. Reaction R03197 (Htur_4344), as in step 7 of module M00121.
Step 7: Coproporphyrinogen III => Coproporphyrin III. Coproporphyrinogen III + 3 Oxygen <=> Coproporphyrin III + 3 Hydrogen peroxide (R04178, EC 1.3.3.15). Catalysed by protoporphyrinogen/coproporphyrinogen III oxidase: Htur_4343.
Step 8: Coproporphyrin III => Fe-coproporphyrin III. Fe-coproporphyrin III + 2 H+ <=> Coproporphyrin III + Fe2+ (R11329, EC 4.99.1.9). Catalysed by protoporphyrin/coproporphyrin ferrochelatase: Htur_4342.
Step 9: Fe-coproporphyrin III => Heme. Reaction R11522 (Htur_3475), as in step 3 of module M00847.

Cobalamin biosynthesis, aerobic, uroporphyrinogen III => precorrin 2 => cobyrinate a,c-diamide (module M00925, partly present)
Step 1: Uroporphyrinogen III => Precorrin 2. Reaction R03194 (Htur_3676), as in step 1 of module M00924.
Step 2: Precorrin 2 => Precorrin 3A. S-Adenosyl-L-methionine + Precorrin 2 <=> S-Adenosyl-L-homocysteine + Precorrin 3A + H+ (R03948, EC 2.1.1.130). Catalysed by precorrin-2/cobalt-factor-2 C20-methyltransferase: Htur_0995.
Step 3: Precorrin 3A => Precorrin 3B. Reaction R05217. No gene is listed for this step.
Step 4: Precorrin 3B => Precorrin 4. S-Adenosyl-L-methionine + Precorrin 3B <=> S-Adenosyl-L-homocysteine + Precorrin 4 (R05180, EC 2.1.1.131). Catalysed by precorrin-3B C17-methyltransferase / cobalt-factor III methyltransferase: Htur_0991, Htur_0992.
Step 5: Precorrin 4 => Precorrin 5. S-Adenosyl-L-methionine + Precorrin 4 <=> S-Adenosyl-L-homocysteine + Precorrin 5 (R05181, EC 2.1.1.133). Catalysed by precorrin-4/cobalt-precorrin-4 C11-methyltransferase: Htur_0994.
Step 6: Precorrin 5 => Precorrin 6X. Reaction R05219. No gene is listed for this step.
Step 7: Precorrin 6X => Precorrin 6Y. Reaction R05150. No gene is listed for this step.
Step 8: Precorrin 6Y => Precorrin 8X. Reaction R05149. No gene is listed for this step.
Step 9: Precorrin 8X <=> Hydrogenobyrinate (R05177, EC 5.4.99.61). Catalysed by precorrin-8X/cobalt-precorrin-8 methylmutase: Htur_1004.
Step 10: Hydrogenobyrinate => Hydrogenobyrinate a,c diamide. Hydrogenobyrinate + 2 L-Glutamine + 2 ATP + 2 H2O <=> Hydrogenobyrinate a,c diamide + 2 Orthophosphate + 2 L-Glutamate + 2 ADP (R05224, EC 6.3.5.9). Catalysed by cobyrinic acid a,c-diamide synthase: Htur_0999.
Step 11: Hydrogenobyrinate a,c diamide => Cob(II)yrinate a,c diamide. Hydrogenobyrinate a,c diamide + Cobalt ion + ATP + H2O <=> Cob(II)yrinate a,c diamide + Orthophosphate + ADP + H+ (R05227, EC 6.6.1.2). Catalysed by cobaltochelatase CobN: Htur_1005.

Cobalamin biosynthesis, cobyrinate a,c-diamide => cobalamin (module M00122, partly present)
Step 1: Cob(II)yrinate a,c diamide => Adenosyl cobyrinate a,c diamide. 2 ATP + 2 Cob(II)yrinate a,c diamide + [Reduced NADPH---hemoprotein reductase] <=> 2 Triphosphate + 2 Adenosyl cobyrinate a,c diamide + [Oxidized NADPH---hemoprotein reductase] (R12184, EC 2.5.1.17). Catalysed by cob(I)alamin adenosyltransferase: Htur_2316; cob(I)alamin adenosyltransferase: Htur_5207.
Step 2: Adenosyl cobyrinate a,c diamide => Adenosyl cobyrinate hexaamide. Adenosyl cobyrinate a,c diamide + 4 L-Glutamine + 4 ATP + 4 H2O <=> Adenosyl cobyrinate hexaamide + 4 L-Glutamate + 4 Orthophosphate + 4 ADP (R05225, EC 6.3.5.10). Catalysed by adenosylcobyric acid synthase: Htur_5212.
Step 3: Adenosyl cobyrinate hexaamide => Adenosyl cobinamide. ATP + Adenosyl cobyrinate hexaamide + (R)-1-Aminopropan-2-ol <=> ADP + Orthophosphate + Adenosyl cobinamide (R07302, EC 6.3.1.10). Catalysed by adenosylcobinamide-phosphate synthase: Htur_2833.
Step 4: Adenosyl cobinamide => Adenosyl cobinamide phosphate. Reaction R05221 or R06558. No gene is listed for this step.
- Alternative to steps 3-4: Adenosyl cobyrinate hexaamide => Adenosyl cobinamide phosphate. Adenosyl cobyrinate hexaamide + D-1-Aminopropan-2-ol O-phosphate + ATP <=> Adenosyl cobinamide phosphate + ADP + Orthophosphate (R06529, EC 6.3.1.10). Catalysed by adenosylcobinamide-phosphate synthase: Htur_2833.
Step 5: Adenosyl cobinamide phosphate => Adenosine-GDP-cobinamide. Adenosyl cobinamide phosphate + GTP <=> Adenosine-GDP-cobinamide + Diphosphate (R05222, EC 2.7.7.62). Catalysed by adenosylcobinamide-phosphate guanylyltransferase: Htur_2835.
Step 6: New starting compound: Dimethylbenzimidazole => N1-(5-Phospho-alpha-D-ribosyl)-5,6-dimethylbenzimidazole. Reaction R04148. No gene is listed for this step.
Step 7: N1-(5-Phospho-alpha-D-ribosyl)-5,6-dimethylbenzimidazole => alpha-Ribazole. Reaction R04594. No gene is listed for this step.
Step 8: Adenosine-GDP-cobinamide + alpha-Ribazole => Cobamide coenzyme. Cobamide coenzyme + GMP <=> Adenosine-GDP-cobinamide + alpha-Ribazole (R05223, EC 2.7.8.26). Catalysed by adenosylcobinamide-GDP ribazoletransferase: Htur_2834.

Further reactions
- Cob(I)yrinate a,c diamide => Adenosyl cobyrinate a,c diamide. Cob(I)yrinate a,c diamide + ATP <=> Adenosyl cobyrinate a,c diamide + Triphosphate (R05220, EC 2.5.1.17). Catalysed by cob(I)alamin adenosyltransferase: Htur_2316; cob(I)alamin adenosyltransferase: Htur_5207.
- Uroporphyrinogen I => Coproporphyrinogen I. Uroporphyrinogen I <=> Coproporphyrinogen I + 4 CO2 (R04972, EC 4.1.1.37). Catalysed by uroporphyrinogen decarboxylase: Htur_4344.
- Protoporphyrin => Magnesium protoporphyrin. ATP + Protoporphyrin + Magnesium cation + H2O <=> ADP + Orthophosphate + Magnesium protoporphyrin + 2 H+ (R03877, EC 6.6.1.1). Catalysed by magnesium chelatase subunit D: Htur_3857, Htur_1006; magnesium chelatase subunit I: Htur_3856.
- Fe2+ => Fe3+. Oxygen + 4 Fe2+ + 4 H+ <=> 4 Fe3+ + 2 H2O (R00078, EC 1.16.3.1). Catalysed by bacterioferritin: Htur_2771; multicopper oxidase: Htur_4279.
- Bilirubin beta-diglucuronide => D-Urobilinogen. Bilirubin beta-diglucuronide + 2 H2O + 3 Reduced acceptor <=> D-Urobilinogen + 2 D-Glucuronate + 3 Acceptor (R04979, EC 3.2.1.31). Catalysed by beta-glucuronidase: Htur_4208.
- Heme => Heme O. Heme + H2O + trans,trans-Farnesyl diphosphate <=> Heme O + Diphosphate (R07411, EC 2.5.1.141). Catalysed by heme o synthase: Htur_1181.
- Heme O => Heme A. Heme O + H2O + 2 Acceptor <=> Heme A + 2 Reduced acceptor (R07412, EC 1.17.99.9). Catalysed by heme a synthase: Htur_2093.
- Heme => 5-Oxo-delta-bilirubin + Fe2+. Heme + 5 Reduced acceptor + 4 Oxygen <=> 5-Oxo-delta-bilirubin + Fe2+ + Formaldehyde + 5 Acceptor + 4 H2O (R10468, EC 1.14.99.48). Catalysed by heme oxygenase (staphylobilin-producing): Htur_4641.
- Adenosyl cobinamide => Adenosyl cobyrinate hexaamide. Adenosyl cobyrinate hexaamide + (R)-1-Aminopropan-2-ol <=> Adenosyl cobinamide + H2O (R05226, EC 3.5.1.90). Catalysed by adenosylcobinamide hydrolase: Htur_2838.
- Cob(I)alamin => Cobamide coenzyme. ATP + Cob(I)alamin <=> Triphosphate + Cobamide coenzyme (R01492, EC 2.5.1.17). Catalysed by cob(I)alamin adenosyltransferase: Htur_2316; cob(I)alamin adenosyltransferase: Htur_5207.
- L-Threonine O-3-phosphate => D-1-Aminopropan-2-ol O-phosphate. L-Threonine O-3-phosphate <=> D-1-Aminopropan-2-ol O-phosphate + CO2 (R06530, EC 4.1.1.81). Catalysed by threonine-phosphate decarboxylase: Htur_2837.
- Cobinamide => Adenosyl cobinamide. ATP + Cobinamide <=> Triphosphate + Adenosyl cobinamide (R07268, EC 2.5.1.17). Catalysed by cob(I)alamin adenosyltransferase: Htur_2316; cob(I)alamin adenosyltransferase: Htur_5207.

Modules complete in this genome
- Heme biosynthesis, archaea, siroheme => heme (M00847)
